DNA replication in Arthrobacter psychrochitiniphilus

Class: Genetic information processing. Proteins placed by automatic annotation (unreviewed entries).

Member: ribonucleoside-diphosphate reductase (EC 1.17.4.1). Genes: CVS29_10940 (A0A2V3DQR2), nrdF (CVS29_10945, A0A2V3DX87)
  a 2'-deoxyribonucleoside 5'-diphosphate + [thioredoxin]-disulfide + H2O = a ribonucleoside 5'-diphosphate + [thioredoxin]-dithiol [RHEA:23252]
